IMP biosynthesis via salvage pathway in Nocardioides euryhalodurans

Class: Purine metabolism. Proteins placed by automatic annotation (unreviewed entries).

Sub-pathway: IMP from hypoxanthine
Step 1 of 1: hypoxanthine phosphoribosyltransferase (EC 2.4.2.8). Genes: hpt (EXE57_10010, A0A4P7GL88)
  GMP + diphosphate = guanine + 5-phospho-alpha-D-ribose 1-diphosphate [RHEA:25424]
  IMP + diphosphate = hypoxanthine + 5-phospho-alpha-D-ribose 1-diphosphate [RHEA:17973]
